Pathway: alpha-Linolenic acid metabolism - Hypericibacter terrae
KEGG pathway htq00592
Organism: Hypericibacter terrae (Prokaryotes > Bacteria > Alphaproteobacteria > Hypericibacter)
Derived from the reference map by orthology, which does not show that the pathway is active here.
Class: Metabolism > Lipid metabolism

Reactions:
  3-Oxo-OPC8-CoA => OPC6-CoA. OPC6-CoA + Acetyl-CoA <=> CoA + 3-Oxo-OPC8-CoA (R07891, EC 2.3.1.16). Catalysed by acetyl-CoA acyltransferase: FRZ44_49360.
  3-Oxo-OPC6-CoA => OPC4-CoA. OPC4-CoA + Acetyl-CoA <=> CoA + 3-Oxo-OPC6-CoA (R07895, EC 2.3.1.16). Catalysed by acetyl-CoA acyltransferase: FRZ44_49360.
  3-Oxo-OPC4-CoA => (+)-7-Isojasmonic acid CoA. (+)-7-Isojasmonic acid CoA + Acetyl-CoA <=> CoA + 3-Oxo-OPC4-CoA (R07899, EC 2.3.1.16). Catalysed by acetyl-CoA acyltransferase: FRZ44_49360.
  Phosphatidylcholine => (9Z,12Z,15Z)-Octadecatrienoic acid. Phosphatidylcholine + H2O <=> 2-Acyl-sn-glycero-3-phosphocholine + (9Z,12Z,15Z)-Octadecatrienoic acid (R07860, EC 3.1.1.32). Catalysed by cGAMP-activated phospholipase: FRZ44_12070.
